Valine, leucine and isoleucine degradation - Oenococcus sicerae
KEGG pathway osi00280
Organism: Oenococcus sicerae (Prokaryotes > Bacteria > Bacilli > Oenococcus)
The steps and any description are KEGG's general ones. This genome's genes are matched to them by orthology.
Only part of this genome's gene assignments is listed here.
Class: Metabolism > Amino acid metabolism

Reactions
  L-Leucine <=> 4-Methyl-2-oxopentanoate. L-Leucine + 2-Oxoglutarate <=> 4-Methyl-2-oxopentanoate + L-Glutamate (R01090, EC 2.6.1.42). Catalysed by branched-chain amino acid aminotransferase: DLJ48_00765.
  Enzyme N6-(dihydrolipoyl)lysine => Enzyme N6-(lipoyl)lysine. Enzyme N6-(dihydrolipoyl)lysine + NAD+ <=> Enzyme N6-(lipoyl)lysine + NADH + H+ (R07618, EC 1.8.1.4). Catalysed by dihydrolipoyl dehydrogenase: lpdA (DLJ48_04695).
  Acetyl-CoA <=> Acetoacetyl-CoA. 2 Acetyl-CoA <=> CoA + Acetoacetyl-CoA (R00238, EC 2.3.1.9). Catalysed by acetyl-CoA C-acetyltransferase: DLJ48_05280.
  Acetyl-CoA + Acetoacetyl-CoA => (S)-3-Hydroxy-3-methylglutaryl-CoA. (S)-3-Hydroxy-3-methylglutaryl-CoA + CoA <=> Acetyl-CoA + H2O + Acetoacetyl-CoA (R01978, EC 2.3.3.10). Catalysed by hydroxymethylglutaryl-CoA synthase: DLJ48_07665.
  L-Valine <=> 3-Methyl-2-oxobutanoic acid. L-Valine + 2-Oxoglutarate <=> 3-Methyl-2-oxobutanoic acid + L-Glutamate (R01214, EC 2.6.1.42). Catalysed by branched-chain amino acid aminotransferase: DLJ48_00765.
  L-Isoleucine <=> (S)-3-Methyl-2-oxopentanoic acid. L-Isoleucine + 2-Oxoglutarate <=> (S)-3-Methyl-2-oxopentanoic acid + L-Glutamate (R02199, EC 2.6.1.42). Catalysed by branched-chain amino acid aminotransferase: DLJ48_00765.
